RNA biosynthesis > RNA polymerase I-dependent transcription > TFIf basal transcription factor heterodimer > small subunit
Dioscorea dumetorum, MapMan bin assignment (PLAZA 5.0)

Identifier: 15.2.5.1
Parent bin: RNA biosynthesis > RNA polymerase I-dependent transcription > TFIf basal transcription factor heterodimer

Genes assigned to this bin (2):
- DDU049G0426
- DDU828G0009
